L-proline biosynthesis in Muribaculum gordoncarteri

Class: Amino-acid biosynthesis. Proteins placed by automatic annotation (unreviewed entries).

Sub-pathway: L-glutamate 5-semialdehyde from L-glutamate
Step 1 of 2: glutamate 5-kinase (EC 2.7.2.11). Genes: proB (E7746_12075, A0A4V1D1V9)
  L-glutamate + ATP = L-glutamyl 5-phosphate + ADP [RHEA:14877]
Step 2 of 2: glutamate-5-semialdehyde dehydrogenase (EC 1.2.1.41). Genes: proA (E7746_12085, A0A4P7VQU3)
  L-glutamate 5-semialdehyde + phosphate + NADP(+) = L-glutamyl 5-phosphate + NADPH + H(+) [RHEA:19541]

Sub-pathway: L-proline from L-glutamate 5-semialdehyde
Step 1 of 1: pyrroline-5-carboxylate reductase (EC 1.5.1.2). Genes: proC (E7746_11720, A0A4P7VQE8)
  L-proline + NAD(+) = (S)-1-pyrroline-5-carboxylate + NADH + 2 H(+) [RHEA:14105]
  L-proline + NADP(+) = (S)-1-pyrroline-5-carboxylate + NADPH + 2 H(+) [RHEA:14109]
